Anaplerotic Reactions in Neoasaia chiangmaiensis NBRC 101099
Subsystem of EMBL GEMs Neoasaia chiangmaiensis NBRC 101099, a genome-scale metabolic model of Neoasaia chiangmaiensis NBRC 101099. It holds 4 reactions and 4 genes.
The model file names no subsystems; reactions are grouped by the subsystem or pathway that their identifiers have in BiGG, VMH, KEGG or MetaCyc, so a group may be only a fragment of its pathway.

1. Malic enzyme (NAD) (ME1), EC 1.1.1.39
   L-Malate + NAD+ → CO2 + NADH + Pyruvate  (cytosol)
   Genes: WP_077807433.1

2. Inorganic diphosphatase (PPA), EC 3.6.1.1
   H2O + Diphosphate → H+ + 2 Phosphate  (cytosol)
   Genes: WP_077806083.1 or WP_077806472.1

3. Inorganic triphosphatase (PPA2), EC 3.6.1.25
   H2O + Inorganic triphosphate → H+ + Phosphate + Diphosphate  (cytosol)
   Genes: WP_077806083.1

4. Phosphoenolpyruvate carboxylase (PPC), EC 4.1.1.31
   CO2 + H2O + Phosphoenolpyruvate → H+ + Oxaloacetate + Phosphate  (cytosol)
   Genes: WP_077806056.1

Genes: WP_077807433.1, WP_077806083.1, WP_077806472.1, WP_077806056.1